A KEGG organism pathway
Organism: Anser brachyrhynchus (Pink-footed goose)
Projected from a reference pathway through KEGG orthologs, so not all of it need apply to this organism.
Only part of this genome's gene assignments is listed here.

[Reactions]
- Riboflavin => FMN. ATP + Riboflavin <=> ADP + FMN (R00549, EC 2.7.1.26). Catalysed by riboflavin kinase: LOC308185770 (308185770), LOC308185875 (308185875).
- FMN => FAD. ATP + FMN <=> Diphosphate + FAD (R00161, EC 2.7.7.2). Catalysed by FAD synthetase: FLAD1 (308183853).
- FAD => FMN. FAD + H2O <=> AMP + FMN (R00160, EC 3.6.1.9). Catalysed by ectonucleotide pyrophosphatase/phosphodiesterase family member 1/3: ENPP1 (308191459), ENPP3 (308191460).

The pathway described above: Riboflavin metabolism - Anser brachyrhynchus (Pink-footed goose)
KEGG pathway abrc00740
Class: Metabolism > Metabolism of cofactors and vitamins
